Organism: Acuticoccus sediminis. Proteins placed by automatic annotation (unreviewed entries).

Sub-pathway: 5-aminolevulinate from glycine
Step 1 of 1: 5-aminolevulinate synthase (EC 2.3.1.37). Genes: hemA (DLJ53_07345, A0A8B2P6P5)
  succinyl-CoA + glycine + H(+) = 5-aminolevulinate + CO2 + CoA [RHEA:12921]

Sub-pathway: coproporphyrinogen-III from 5-aminolevulinate
Step 1 of 4: porphobilinogen synthase (EC 4.2.1.24). Genes: DLJ53_24110 (A0A8B2NNS6)
  2 5-aminolevulinate = porphobilinogen + 2 H2O + H(+) [RHEA:24064]
Step 2 of 4: hydroxymethylbilane synthase (EC 2.5.1.61). Genes: hemC (DLJ53_00930, A0A8B2NUV3)
  4 porphobilinogen + H2O = hydroxymethylbilane + 4 NH4(+) [RHEA:13185]
Step 4 of 4: uroporphyrinogen decarboxylase (EC 4.1.1.37). Genes: hemE (DLJ53_02460, A0A8B2NWF2)
  uroporphyrinogen III + 4 H(+) = coproporphyrinogen III + 4 CO2 [RHEA:19865]

Sub-pathway: protoporphyrinogen-IX from coproporphyrinogen-III (AdoMet route)
Step 1 of 1: coproporphyrinogen dehydrogenase (EC 1.3.98.3). Genes: hemN (DLJ53_04850, A0A8B2P016)
  coproporphyrinogen III + 2 S-adenosyl-L-methionine = protoporphyrinogen IX + 2 5'-deoxyadenosine + 2 L-methionine + 2 CO2 [RHEA:15425]

Sub-pathway: protoporphyrin-IX from protoporphyrinogen-IX
Step 1 of 1. Genes: hemJ (DLJ53_02465, A0A8B2NZS6)
  protoporphyrinogen IX + 3 A = protoporphyrin IX + 3 AH2 [RHEA:62000]

Pathway: protoporphyrin-IX biosynthesis (porphyrin-containing compound metabolism) in Acuticoccus sediminis.
